A KEGG organism pathway
Organism: Pteropus vampyrus (large flying fox) (Eukaryotes > Animals > Mammals > Chiroptera)
Projected from a reference pathway through KEGG orthologs, so not all of it need apply to this organism.

[Interactions and regulation (reference wiring, genes placed by orthology)]
* RAC1 activates the complex of WASF1/WASF2/WASF3 + ABI1 + NCKAP1/NCKAP1L + CYFIP1/105289956 [CYFIP] + BRK1.
* CYTH4 group (CYTH4, CYTH1, CYTH3, CYTH2) activates ARF6.
* ARF6 activates ARF1.
* ARF1 activates the complex of WASF1/WASF2/WASF3 + ABI1 + NCKAP1/NCKAP1L + CYFIP1/105289956 [CYFIP] + BRK1.
* ARHGEF1 activates RHOA and CDC42.
* CDC42 indirectly activates ACTB/ACTG1.
* RHOA indirectly activates ACTB/ACTG1.
* WASF1/WASF2/WASF3 activates ACTR2 group (ACTR2, ACTR3, ACTR3B, ARPC5L, ARPC5, ARPC4, ARPC3, ARPC1B, ARPC1A, ARPC2).
* ACTR2 group activates ACTB/ACTG1.
* MYO1B group (MYO1B, MYO1C, MYO1D, MYO1E, MYO1A, MYO1H, MYO1F, MYO1G, MYO5C, MYO5A, MYO5B, MYO6, MYO10, MYH10, MYH14, MYH9) binds ACTB/ACTG1.
* RAC1 activates WASF2.
* WASF2 activates ACTR2 group.
* F2 activates LPAR1 group (LPAR1, LPAR2, LPAR4, LPAR5, F2R).
* LPAR1 group activates GNA12/GNA13.
* GNA12/GNA13 activates ARHGEF1/ARHGEF11/ARHGEF12.
* ARHGEF1/ARHGEF11/ARHGEF12 activates RHOA.
* RHOA activates ROCK1/ROCK2.
* 1-Acyl-sn-glycerol 3-phosphate activates LPAR1 group.
* NHERF1 activates EZR.
* EZR indirectly activates RHOA.
* TUBA8 group (TUBA8, TUBA1B, 105291036 [TUBA], 105291037 [TUBA], 105297537 [TUBA], 105297584 [TUBA]) inhibits ARHGEF2.
* ARHGEF2 activates RHOA.
* CDC42 activates WASL.
* WASL activates ACTR2 group.
* TUBB1 group (TUBB1, TUBB4B, TUBB4A, TUBB3, TUBB6, TUBB, 105296776 [TUBB], 105310590 [TUBB]) inhibits ARHGEF2.
* IL1B activates IL1R1.
* IL1R1 activates the complex of MYD88 + TIRAP.
* PTPN6/PTPN11/105309828 [PTPN11] inhibits TRAF6.
* TRAF6 activates the complex of TAB1/TAB2/TAB3 + MAP3K7.
* The complex of TAB1/TAB2/TAB3 + MAP3K7 activates the complex of IKBKB + CHUK + IKBKG by phosphorylation.
* The complex of TAB1/TAB2/TAB3 + MAP3K7 indirectly activates MAPK1/MAPK3, MAPK8/MAPK10/MAPK9 and MAPK14/MAPK13/105308283 [P38].
* The complex of IKBKB + CHUK + IKBKG phosphorylates NFKBIA/NFKBIB.
* NFKBIA/NFKBIB dissociates from the complex of RELA + NFKB1.
* The complex of RELA + NFKB1 induces expression of TNF, IL1B, IL6 and CXCL8.
* MAPK8/MAPK10/MAPK9 activates FOS/JUN by phosphorylation.
* FOS/JUN induces expression of TNF, IL1B, IL6 and CXCL8.
* MAPK1/MAPK3 activates FOS/JUN by phosphorylation.
* MAPK14/MAPK13/105308283 [P38] activates FOS/JUN by phosphorylation.
* NCK1/NCK2/105298743 [NCK2] activates WIPF1/WIPF3/WIPF2.
* WIPF1/WIPF3/WIPF2 activates WASL.
* Lipopolysaccharide activates TLR4.
* TLR4 activates the complex of MYD88 + TIRAP.
* TLR5 activates MYD88.
* MYD88 activates IRAK1/IRAK4/105310642 [IRAK1].
* IRAK1/IRAK4/105310642 [IRAK1] activates TRAF6.
* RPS3 activates RELA.
* TNF activates TNFRSF1A.
* TNFRSF1A activates TRADD and the complex of FADD + TRADD.
* TRADD activates TRAF2.
* TRAF2 activates RIPK1.
* RIPK1 activates the complex of TAB1/TAB2/TAB3 + MAP3K7.
* The complex of FADD + TRADD activates CASP8.
* CASP8 activates CASP3 and CASP7.
* GAPDH group (GAPDH, 105294854 [GAPDH], 105301553 [GAPDH], 105306877 [GAPDH]) activates TRAF2.
* TNFSF10 activates TNFRSF10B.
* TNFRSF10B activates FADD.
* FADD activates CASP8.
* FASLG activates FAS.
* FAS activates FADD.
* TMBIM6 inhibits 105301000 [BAK]/111728746 [BAK] and BAX.
* BAX indirectly activates 105293163 [CYC].
* 105293163 [CYC] activates CASP9.
* CASP9 activates CASP3 and CASP7.
* 105301000 [BAK]/111728746 [BAK] indirectly activates 105293163 [CYC].
* ABCF2 indirectly inhibits CASP9.
* NLRP3 activates the complex of PYCARD + CASP1.
* Lipopolysaccharide activates 105297443 [CASP4]/105297474 [CASP4].
* 105297443 [CASP4]/105297474 [CASP4] activates CASP1.
* CASP1 activates IL18 and IL1B.

[Genes]
* 105294854: LOW QUALITY PROTEIN: glyceraldehyde-3-phosphate dehydrogenase-like [K00134; EC 1.2.1.12]
* GAPDH (105295969): glyceraldehyde-3-phosphate dehydrogenase [K00134; EC 1.2.1.12]
* 105301553: LOW QUALITY PROTEIN: glyceraldehyde-3-phosphate dehydrogenase-like [K00134; EC 1.2.1.12]
* 105306877: LOW QUALITY PROTEIN: glyceraldehyde-3-phosphate dehydrogenase-like [K00134; EC 1.2.1.12]
* F2 (105290023): prothrombin isoform X2 [K01313; EC 3.4.21.5]
* CASP1 (105297444): caspase-1 isoform X1 [K01370; EC 3.4.22.36]
* BAX (105301762): apoptosis regulator BAX isoform X1 [K02159]
* CASP3 (105294710): caspase-3 [K02187; EC 3.4.22.56]
* FADD (105307475): FAS-associated death domain protein [K02373]
* NFKB1 (105293029): nuclear factor NF-kappa-B p105 subunit isoform X1 [K02580]
* NFKBIB (105300180): NF-kappa-B inhibitor beta [K02581]
* RIPK1 (105296778): receptor-interacting serine/threonine-protein kinase 1 [K02861; EC 2.7.11.1]
* RPS3 (105297654): 40S ribosomal protein S3 [K02985]
* TNF (105305325): tumor necrosis factor [K03156]
* TNFRSF1A (105295979): tumor necrosis factor receptor superfamily member 1A [K03158]
* TRADD (105305700): tumor necrosis factor receptor type 1-associated DEATH domain protein [K03171]
* TRAF2 (105298613): TNF receptor-associated factor 2 [K03173; EC 2.3.2.27]
* TRAF6 (105290063): TNF receptor-associated factor 6 [K03175; EC 2.3.2.27]
* F2R (105302193): proteinase-activated receptor 1 [K03914]
* LPAR4 (105307100): lysophosphatidic acid receptor 4 [K04275]
* LPAR1 (105295316): lysophosphatidic acid receptor 1 isoform X1 [K04289]
* LPAR2 (105296556): lysophosphatidic acid receptor 2 [K04291]
* GNA12 (105294560): guanine nucleotide-binding protein subunit alpha-12 isoform X1 [K04346]
* MAPK1 (105289326): mitogen-activated protein kinase 1 isoform X2 [K04371; EC 2.7.11.24]
* MAPK3 (105304566): mitogen-activated protein kinase 3 isoform X1 [K04371; EC 2.7.11.24]
* FOS (105299213): proto-oncogene c-Fos [K04379]
* IL1R1 (105298727): interleukin-1 receptor type 1 isoform X1 [K04386]
* FASLG (105299797): tumor necrosis factor ligand superfamily member 6 [K04389]
* FAS (105293104): tumor necrosis factor receptor superfamily member 6 isoform X5 [K04390]
* RAC1 (105294623): LOW QUALITY PROTEIN: ras-related C3 botulinum toxin substrate 1 [K04392]
* CDC42 (105290433): cell division control protein 42 homolog isoform X1 [K04393]
* 105297443: caspase-13-like isoform X1 [K04394; EC 3.4.22.57, 3.4.22.64]
* 105297474: caspase-13-like [K04394; EC 3.4.22.57, 3.4.22.64]
* CASP7 (105291475): caspase-7 isoform X1 [K04397; EC 3.4.22.60]
* CASP8 (105298127): caspase-8 [K04398; EC 3.4.22.61]
* CASP9 (105294412): caspase-9 [K04399; EC 3.4.22.62]
* TAB1 (105298074): TGF-beta-activated kinase 1 and MAP3K7-binding protein 1 [K04403]
* TAB2 (105289440): TGF-beta-activated kinase 1 and MAP3K7-binding protein 2 isoform X1 [K04404]
* PAK1 (105297614): serine/threonine-protein kinase PAK 1 [K04409; EC 2.7.11.1]
* PAK2 (105310172): serine/threonine-protein kinase PAK 2 [K04410; EC 2.7.11.1]
* MAP3K7 (105297002): mitogen-activated protein kinase kinase kinase 7 [K04427; EC 2.7.11.25]
* MAPK8 (105288933): mitogen-activated protein kinase 8 isoform X1 [K04440; EC 2.7.11.24]
* MAPK10 (105289628): mitogen-activated protein kinase 10 [K04440; EC 2.7.11.24]
* MAPK9 (105299978): mitogen-activated protein kinase 9 isoform X1 [K04440; EC 2.7.11.24]
* MAPK14 (105301035): mitogen-activated protein kinase 14 isoform X1 [K04441; EC 2.7.11.24]
* MAPK13 (105301036): mitogen-activated protein kinase 13 [K04441; EC 2.7.11.24]
* 105308283: mitogen-activated protein kinase 11 isoform X2 [K04441; EC 2.7.11.24]
* JUN (105303436): transcription factor AP-1 [K04448]
* CHUK (105304619): inhibitor of nuclear factor kappa-B kinase subunit alpha isoform X1 [K04467; EC 2.7.11.10]
* RHOA (105302383): transforming protein RhoA [K04513]
* ROCK1 (105292284): rho-associated protein kinase 1 isoform X1 [K04514; EC 2.7.11.39]
* IL1B (105303982): interleukin-1 beta [K04519]
* GNA13 (105297699): guanine nucleotide-binding protein subunit alpha-13 [K04639]
* TNFSF10 (105305707): tumor necrosis factor ligand superfamily member 10 [K04721]
* TNFRSF10B (105296657): tumor necrosis factor receptor superfamily member 10B [K04722]
* MYD88 (105295639): myeloid differentiation primary response protein MyD88 [K04729]
* IRAK1 (105302526): interleukin-1 receptor-associated kinase 1 isoform X1 [K04730; EC 2.7.11.1]
* 105310642: interleukin-1 receptor-associated kinase 1-like [K04730; EC 2.7.11.1]
* IRAK4 (105297485): interleukin-1 receptor-associated kinase 4 isoform X1 [K04733; EC 2.7.11.1]
* NFKBIA (105303182): NF-kappa-B inhibitor alpha [K04734]
* RELA (105297999): transcription factor p65 [K04735]
* TIRAP (105296799): toll/interleukin-1 receptor domain-containing adapter protein [K05403]
* IL6 (105293152): interleukin-6 isoform X2 [K05405]
* IL18 (105295631): interleukin-18 [K05482]
* BAIAP2 (105301185): brain-specific angiogenesis inhibitor 1-associated protein 2 [K05627]
* ACTB (105294565): actin, cytoplasmic 1 isoform X1 [K05692]
* ACTG1 (105301152): actin, cytoplasmic 2 [K05692]
* PTPN6 (105295941): tyrosine-protein phosphatase non-receptor type 6 [K05697; EC 3.1.3.48]
* TJP1 (105309151): tight junction protein ZO-1 [K05701]
* FYN (105295260): tyrosine-protein kinase Fyn [K05703; EC 2.7.10.2]
* SRC (105296513): proto-oncogene tyrosine-protein kinase Src [K05704; EC 2.7.10.2]
* ITGB1 (105303008): integrin beta-1 [K05719]
* PAK3 (105301596): serine/threonine-protein kinase PAK 3 [K05733; EC 2.7.11.1]
* WASF2 (105290514): wiskott-Aldrich syndrome protein family member 2 [K05748]
* 105289956: cytoplasmic FMR1 interacting protein [K05749]
* CYFIP1 (105305785): cytoplasmic FMR1-interacting protein 1 [K05749]
* NCKAP1 (105291902): nck-associated protein 1 [K05750]
* NCKAP1L (105302623): nck-associated protein 1-like isoform X3 [K05750]
* BRK1 (105299036): protein BRICK1 [K05752]
* WASF1 (105295263): wiskott-Aldrich syndrome protein family member 1 [K05753]
* ARPC5L (105294862): actin-related protein 2/3 complex subunit 5-like protein [K05754]
* ARPC5 (105295039): actin-related protein 2/3 complex subunit 5 [K05754]
* ARPC4 (105299048): actin-related protein 2/3 complex subunit 4 isoform X2 [K05755]
* ARPC3 (105289211): actin-related protein 2/3 complex subunit 3 isoform X1 [K05756]
* ARPC1B (105309437): actin-related protein 2/3 complex subunit 1B [K05757]
* ARPC1A (105309438): actin-related protein 2/3 complex subunit 1A [K05757]
* ARPC2 (105291072): actin-related protein 2/3 complex subunit 2 [K05758]
* WASF3 (105292138): wiskott-Aldrich syndrome protein family member 3 [K06083]
* CLDN10 (105289016): claudin-10 isoform X1 [K06087]
* CLDN8 (105290792): claudin-8 [K06087]
* CLDN17 (105290793): claudin-17 [K06087]
* CLDN7 (105291194): claudin-7 [K06087]
* CLDN20 (105293839): claudin-20 [K06087]
* CLDN12 (105294590): claudin-12 [K06087]
* CLDN24 (105294731): putative claudin-24 [K06087]
* 105294732: LOW QUALITY PROTEIN: claudin-22 [K06087]
* CLDN25 (105295622): putative claudin-25 [K06087]
* CLDN14 (105295821): claudin-14 [K06087]
* CLDN5 (105296850): claudin-5 [K06087]
* CLDN4 (105299674): claudin-4 [K06087]
* CLDN3 (105299675): claudin-3 [K06087]
* CLDN15 (105299717): claudin-15 [K06087]
* CLDN23 (105299756): claudin-23 [K06087]
* CLDN18 (105300830): claudin-18 isoform X1 [K06087]
* CLDN6 (105303127): claudin-6 [K06087]
* CLDN9 (105303128): claudin-9 [K06087]
* CLDN19 (105304024): claudin-19 [K06087]
* CLDN11 (105305637): claudin-11 [K06087]
* CLDN2 (105306069): claudin-2 [K06087]
* CLDN16 (105306499): LOW QUALITY PROTEIN: claudin-16 [K06087]
* CLDN1 (105307790): claudin-1 [K06087]
* 105310602: claudin-20-like [K06087]
* CLDN34 (105311568): claudin-34 [K06087]
* OCLN (105300506): occludin [K06088]
* HCLS1 (105300126): hematopoietic lineage cell-specific protein isoform X1 [K06106]
* CTTN (105307472): src substrate cortactin [K06106]
* ABCF2 (105303759): ATP-binding cassette, subfamily F, member 2 [K06185]
* ABL1 (105298669): tyrosine-protein kinase ABL1 [K06619; EC 2.7.10.2]
* IKBKB (105301022): inhibitor of nuclear factor kappa-B kinase subunit beta [K07209; EC 2.7.11.10]
* IKBKG (105302532): NF-kappa-B essential modulator [K07210]
* PTPN11 (105289236): tyrosine-protein phosphatase non-receptor type 11 [K07293; EC 3.1.3.48]
* 105309828: tyrosine-protein phosphatase non-receptor type 11-like [K07293; EC 3.1.3.48]
* NCK1 (105300826): cytoplasmic protein NCK1 [K07365]
* 105291036: tubulin alpha-4A chain [K07374]
* 105291037: tubulin alpha-1B chain-like [K07374]
* TUBA8 (105297234): tubulin alpha-8 chain [K07374]
* TUBA1B (105297536): tubulin alpha-1B chain isoform X1 [K07374]
* 105297537: tubulin alpha-1B chain-like [K07374]
* 105297584: tubulin alpha-1C chain-like [K07374]
* TUBB1 (105296085): tubulin beta-1 chain [K07375]
* 105296776: tubulin beta-2A chain [K07375]
* TUBB4B (105298557): tubulin beta-4B chain [K07375]
* TUBB4A (105301083): tubulin beta-4A chain [K07375]
* TUBB3 (105304852): tubulin beta-3 chain [K07375]
* TUBB6 (105306353): tubulin beta-6 chain [K07375]
* TUBB (105308138): tubulin beta chain [K07375]
* 105310590: LOW QUALITY PROTEIN: tubulin beta-1 chain-like [K07375]
* ARHGEF12 (105309511): rho guanine nucleotide exchange factor 12 isoform X1 [K07532]
* RAB1A (105306689): ras-related protein Rab-1A [K07874]
* ARF1 (105299957): ADP-ribosylation factor 1 [K07937]
* ARF6 (105309567): ADP-ribosylation factor 6 [K07941]
* EZR (105302989): ezrin [K08007]
* LPAR5 (105295963): lysophosphatidic acid receptor 5 [K08390]
* 105293163: cytochrome c [K08738]
* CXCL8 (105292339): interleukin-8 [K10030]
* TLR4 (105292652): toll-like receptor 4 [K10160]
* TLR5 (105292593): toll-like receptor 5 [K10168]
* MYH10 (105291259): myosin-10 isoform X1 [K10352]
* MYH14 (105301782): myosin-14 [K10352]
* MYH9 (105311327): myosin-9 isoform X1 [K10352]
* MYO1B (105289288): unconventional myosin-Ib isoform X2 [K10356]
* MYO1C (105291865): unconventional myosin-Ic [K10356]
* MYO1D (105291963): unconventional myosin-Id isoform X2 [K10356]
* MYO1E (105294322): unconventional myosin-Ie [K10356]
* MYO1A (105302556): unconventional myosin-Ia isoform X1 [K10356]
* MYO1H (105303962): LOW QUALITY PROTEIN: unconventional myosin-Ih [K10356]
* MYO1F (105307731): unconventional myosin-If [K10356]
* MYO1G (105308765): unconventional myosin-Ig [K10356]
* MYO5C (105288823): LOW QUALITY PROTEIN: unconventional myosin-Vc [K10357]
* MYO5A (105288824): unconventional myosin-Va isoform X1 [K10357]
* MYO5B (105293615): unconventional myosin-Vb [K10357]
* MYO6 (105307898): unconventional myosin-VI [K10358]
* NUCLEOLIN (105308008): nucleolin [K11294]
* ARHGEF1 (105307342): rho guanine nucleotide exchange factor 1 isoform X1 [K12330]
* ARHGEF11 (105296413): rho guanine nucleotide exchange factor 11 [K12331]
* MYO10 (105289704): unconventional myosin-X [K12559]
* ARHGEF2 (105296352): rho guanine nucleotide exchange factor 2 [K12791]
* TAB3 (105309286): TGF-beta-activated kinase 1 and MAP3K7-binding protein 3 isoform X1 [K12793]
* PYCARD (105304504): apoptosis-associated speck-like protein containing a CARD isoform X1 [K12799]
* NLRP3 (105309343): NACHT, LRR and PYD domains-containing protein 3 [K12800]
* NAIP (105300504): LOW QUALITY PROTEIN: baculoviral IAP repeat-containing protein 1 [K12807]
* NHERF1 (105293331): Na(+)/H(+) exchange regulatory cofactor NHE-RF1 [K13365]
* SEC24C (105288858): protein transport protein Sec24C isoform X1 [K14007]
* SEC24B (105293047): protein transport protein Sec24B isoform X1 [K14007]
* SEC24A (105293577): protein transport protein Sec24A isoform X1 [K14007]
* SEC24D (105299160): protein transport protein Sec24D [K14007]
* 105301000: bcl-2 homologous antagonist/killer [K14021]
* 111728746: bcl-2 homologous antagonist/killer-like [K14021]
* ACTR2 (105306687): actin-related protein 2 [K17260]
* ROCK2 (105295461): LOW QUALITY PROTEIN: rho-associated protein kinase 2 [K17388; EC 2.7.11.39]
* CYTH4 (105288310): cytohesin-4 [K18441]
* CYTH1 (105293449): cytohesin-1 [K18441]
* CYTH3 (105294624): cytohesin-3 [K18441]
* CYTH2 (105301774): cytohesin-2 isoform X1 [K18441]
* ACTR3 (105288356): actin-related protein 3 [K18584]
* ACTR3B (105303767): actin-related protein 3B isoform X1 [K18584]
* WIPF1 (105290228): WAS/WASL-interacting protein family member 1 [K19475]
* WIPF3 (105293219): WAS/WASL-interacting protein family member 3 [K19475]
* WIPF2 (105307520): WAS/WASL-interacting protein family member 2 [K19475]
* 105298743: NCK adaptor protein 2 [K19862]
* NCK2 (105298753): cytoplasmic protein NCK2 [K19862]
* BAIAP2L1 (105294629): LOW QUALITY PROTEIN: brain-specific angiogenesis inhibitor 1-associated protein 2-like protein 1 [K20127]
* TMED10 (105299214): transmembrane emp24 domain-containing protein 10 isoform X1 [K20352]
* TMBIM6 (105297549): Bax inhibitor 1 [K21889]
* WASL (105290166): neural Wiskott-Aldrich syndrome protein [K23612]
* ABI1 (105299329): abl interactor 1 [K23649]

This pathway is Pathogenic Escherichia coli infection - Pteropus vampyrus (large flying fox).
KEGG pathway pvp05130
Class: Human Diseases > Infectious disease: bacterial
